Organism: Aegilops tauschii subsp. strangulata. Proteins placed by automatic annotation (unreviewed entries).

Sub-pathway: AMP from IMP
Step 1 of 2: adenylosuccinate synthase (EC 6.3.4.4). Genes: PURA (A0A453H552)
  IMP + L-aspartate + GTP = N(6)-(1,2-dicarboxyethyl)-AMP + GDP + phosphate + 2 H(+) [RHEA:15753]
Step 2 of 2: adenylosuccinate lyase (EC 4.3.2.2). Genes: LOC109778380 (A0A453I7N6)
  N(6)-(1,2-dicarboxyethyl)-AMP = fumarate + AMP [RHEA:16853]
  (2S)-2-[5-amino-1-(5-phospho-beta-D-ribosyl)imidazole-4-carboxamido]succinate = 5-amino-1-(5-phospho-beta-D-ribosyl)imidazole-4-carboxamide + fumarate [RHEA:23920]
Step 2 of 2: adenylosuccinate lyase (EC 4.3.2.2). Genes: LOC109778380 (A0A453I7T0)
  (2S)-2-[5-amino-1-(5-phospho-beta-D-ribosyl)imidazole-4-carboxamido]succinate = 5-amino-1-(5-phospho-beta-D-ribosyl)imidazole-4-carboxamide + fumarate [RHEA:23920]
  N(6)-(1,2-dicarboxyethyl)-AMP = fumarate + AMP [RHEA:16853]

Pathway: AMP biosynthesis via de novo pathway (purine metabolism) in Aegilops tauschii subsp. strangulata.
